Threonine and Lysine Metabolism in Lentzea albida DSM 44437
Subsystem of EMBL GEMs Lentzea albida DSM 44437, a genome-scale metabolic model of Lentzea albida DSM 44437. It holds 14 reactions and 24 genes.
The model file names no subsystems; reactions are grouped by the subsystem or pathway that their identifiers have in BiGG, VMH, KEGG or MetaCyc, so a group may be only a fragment of its pathway.

- L-Aspartate + ATP <-> 4-Phospho-L-aspartate + ADP in the cytosol. Aspartate kinase (EC 2.7.2.4), encoded by WP_089908023.1.
- L-Aspartate 4-semialdehyde + NADP+ + Phosphate <-> 4-Phospho-L-aspartate + H+ + NADPH in the cytosol. Aspartate-semialdehyde dehydrogenase (EC 1.2.1.11), encoded by WP_089908026.1.
- L-Allo-threonine + NADP+ <-> L-2-Amino-3-oxobutanoate + H+ + NADPH in the cytosol. L-allo-threonine dehydrogenase (EC 1.1.1.381), encoded by WP_089913784.1 or WP_089918962.1 or WP_089921566.1.
- L-Homoserine + NADP+ <-> L-Aspartate 4-semialdehyde + H+ + NADPH in the cytosol. Homoserine dehydrogenase (NADPH) (EC 1.1.1.3), encoded by WP_089921607.1.
- L-Aspartate 4-semialdehyde + Pyruvate -> 2,3-Dihydrodipicolinate + H+ + 2 H2O in the cytosol. Dihydrodipicolinate synthase, encoded by WP_089911928.1 or WP_089917364.1.
- 2,3-Dihydrodipicolinate + H+ + NADPH -> NADP+ + 2,3,4,5-Tetrahydrodipicolinate in the cytosol. Dihydrodipicolinate reductase (NADPH) (EC 1.3.1.26), encoded by WP_089917387.1.
- H2O + Succinyl-CoA + 2,3,4,5-Tetrahydrodipicolinate -> CoA + N-Succinyl-2-L-amino-6-oxoheptanedioate in the cytosol. Tetrahydrodipicolinate succinylase (EC 2.3.1.117), encoded by WP_089910531.1 or WP_089917465.1 or WP_089926211.1.
- 2-Oxoglutarate + N-Succinyl-LL-2,6-diaminoheptanedioate <-> L-Glutamate + N-Succinyl-2-L-amino-6-oxoheptanedioate in the cytosol. Succinyldiaminopimelate transaminase (EC 2.6.1.17), encoded by WP_089909684.1 or WP_089918920.1.
- ATP + L-Homoserine -> ADP + H+ + O-Phospho-L-homoserine in the cytosol. Homoserine kinase (EC 2.7.1.39), encoded by WP_089921605.1.
- H2O + O-Phospho-L-homoserine -> Phosphate + L-Threonine in the cytosol. Threonine synthase (EC 4.2.3.1), encoded by WP_089921606.1 or WP_089928169.1.
- H2O + N-Succinyl-LL-2,6-diaminoheptanedioate -> LL-2,6-Diaminoheptanedioate + Succinate in the cytosol. Succinyl-diaminopimelate desuccinylase (EC 3.5.1.18), encoded by WP_089909693.1 or WP_089920943.1.
- LL-2,6-Diaminoheptanedioate <-> Meso-2,6-Diaminoheptanedioate in the cytosol. Diaminopimelate epimerase (EC 5.1.1.7), encoded by WP_089919543.1 or WP_089924208.1.
- Meso-2,6-Diaminoheptanedioate + H+ -> CO2 + L-Lysine in the cytosol. Diaminopimelate decarboxylase (EC 4.1.1.20), encoded by WP_089921761.1 or WP_089922837.1.
- H+ + L-Lysine -> 1,5-Diaminopentane + CO2 in the cytosol. Lysine decarboxylase (EC 4.1.1.18), encoded by WP_089918117.1.

Genes: WP_089908026.1, WP_089908023.1, WP_089913784.1, WP_089918962.1, WP_089921566.1, WP_089921761.1, WP_089922837.1, WP_089919543.1, WP_089924208.1, WP_089917387.1, WP_089911928.1, WP_089917364.1, WP_089921607.1, WP_089921605.1, WP_089918117.1, WP_089909693.1, WP_089920943.1, WP_089909684.1, WP_089918920.1, WP_089910531.1, WP_089917465.1, WP_089926211.1, WP_089921606.1, WP_089928169.1